ABC transporters - Granulicatella elegans
KEGG pathway geg02010
Organism: Granulicatella elegans (Prokaryotes > Bacteria > Bacilli > Granulicatella)
Derived from the reference map by orthology, which does not show that the pathway is active here.
Class: Environmental Information Processing > Membrane transport

## Interactions and regulation (reference wiring, genes placed by orthology)
- L-Glutamine is linked to the complex of LK443_00215 [glnQ] + LK443_00210 [glnH] (relation type not given).
- Orthophosphoric monoester is linked to the complex of phnC + phnE + LK443_07650 [phnD] (relation type not given).
- Hemine is linked to the complex of LK443_05635 [hrtA] + LK443_05630 [hrtB] (relation type not given).
- Bacitracin is linked to the complex of LK443_03670 [bcrA] + LK443_03665 [bcrB] (relation type not given).
- Spermidine/Putrescine is linked to the complex of LK443_00475 [potA] + LK443_00470 [potB] + LK443_00465 [potC] + LK443_00460 [potD] (relation type not given).
- L-Cystine is linked to the complex of LK443_07885 [tcyB] + LK443_07890 [tcyA] (relation type not given).
- Maltose/Maltodextrin is linked to ugpC/LK443_04395 [msmX] (relation type not given).
- Betaine/Choline/L-Proline is linked to the complex of LK443_02120 [opuA] + LK443_02115 [opuC] (relation type not given).
- Galactose oligosaccharide/Cyclomaltodextrin/Maltodextrin is linked to ugpC/LK443_04395 [msmX] (relation type not given).
- L-Lysine is linked to LK443_00135 [lysY] (relation type not given).
- L-Valine/L-Leucine/L-Isoleucine is linked to the complex of LK443_00790 [livF] + LK443_00795 [livG] + LK443_00800 [livM] + LK443_00805 [livH] + LK443_00810 [livK] (relation type not given).
- Bacitracin is linked to the complex of LK443_04385 [braD] + LK443_04390 [braE] (relation type not given).
- Melibiose/Raffinose/Isomaltotriose is linked to ugpC/LK443_04395 [msmX] (relation type not given).
- Mannitol/D-Sorbitol is linked to ugpC/LK443_04395 [msmX] (relation type not given).
- D-Methionine is linked to the complex of LK443_05285 [metN] + LK443_05290 [metI] + LK443_00590 [metQ]/LK443_05295 [metQ] (relation type not given).
- Sucrose/Maltose/alpha,alpha-Trehalose is linked to ugpC/LK443_04395 [msmX] (relation type not given).
- Oligopeptide is linked to the complex of LK443_05525 [oppF] + LK443_05520 [oppD] + LK443_05515 [oppC] + LK443_05510 [oppB] + LK443_01960 [oppA] (relation type not given).
- Cellobiose is linked to ugpC/LK443_04395 [msmX] (relation type not given).
- alpha-1,5-L-Arabinobiose/alpha-1,5-L-Arabinotriose/alpha-1,5-L-Arabinotetraose is linked to ugpC/LK443_04395 [msmX] (relation type not given).
- Chitobiose is linked to ugpC/LK443_04395 [msmX] (relation type not given).
- D-Glucose/D-Mannose is linked to ugpC/LK443_04395 [msmX] (relation type not given).
- Zinc cation is linked to the complex of LK443_02625 [znuC]/LK443_03510 [znuC] + LK443_02620 [znuB]/LK443_03505 [znuB] + LK443_03515 [znuA]/LK443_05015 [znuA] (relation type not given).
- Manganese/Zinc cation is linked to the complex of LK443_01420 [psaB] + LK443_01415 [psaC] + LK443_01410 [psaA] (relation type not given).
- AI-2/D-Ribose/D-Xylose is linked to the complex of LK443_04660 [rbsA] + LK443_04665 [rbsC] + LK443_04670 [rbsB] (relation type not given).
- Biotin is linked to LK443_05365 [bioY] (relation type not given).
- Biotin is linked to the complex of LK443_02185 [ecfT] group (LK443_02185 [ecfT], LK443_02375 [ecfT], LK443_03245 [ecfT], LK443_04345 [ecfT], LK443_08335 [ecfT]) + LK443_04335 [ecfA1] + LK443_05365 [bioY] + LK443_04340 [ecfA2] (relation type not given).
- sn-Glycerol 3-phosphate is linked to the complex of LK443_06940 [ugpE] + LK443_06935 [ugpA] + LK443_06950 [ugpB] (relation type not given).

## Genes
- LK443_00460: ABC transporter substrate-binding protein [K11069]
- LK443_00465: ABC transporter permease [K11070]
- LK443_00470: ABC transporter permease [K11071]
- LK443_00475: ABC transporter ATP-binding protein [K11072; EC 7.6.2.11]
- LK443_02115: ABC transporter permease/substrate-binding protein [K05845]
- LK443_02120: ABC transporter ATP-binding protein [K05847; EC 7.6.2.9]
- ugpC (LK443_02830): sn-glycerol-3-phosphate ABC transporter ATP-binding protein UgpC [K10112; EC 7.5.2.-]
- LK443_04395: ABC transporter ATP-binding protein [K10112; EC 7.5.2.-]
- LK443_04670: ABC transporter substrate-binding protein [K10439]
- LK443_04665: ABC transporter permease [K10440]
- LK443_04660: sugar ABC transporter ATP-binding protein [K10441; EC 7.5.2.7]
- LK443_06950: extracellular solute-binding protein [K05813]
- LK443_06935: sugar ABC transporter permease [K05814]
- LK443_06940: carbohydrate ABC transporter permease [K05815]
- LK443_07650: PhnD/SsuA/transferrin family substrate-binding protein [K02044]
- phnE (LK443_07635): phosphonate ABC transporter, permease protein PhnE [K02042]
- phnE (LK443_07640): phosphonate ABC transporter, permease protein PhnE [K02042]
- phnC (LK443_07645): phosphonate ABC transporter ATP-binding protein [K02041; EC 7.3.2.2]
- LK443_00210: ABC transporter substrate-binding protein/permease [K10036]
- LK443_00215: amino acid ABC transporter ATP-binding protein [K10038; EC 7.4.2.1]
- LK443_07890: transporter substrate-binding domain-containing protein [K02424]
- LK443_07885: amino acid ABC transporter permease [K10009]
- LK443_00135: amino acid ABC transporter ATP-binding protein [K17076]
- LK443_00810: ABC transporter substrate-binding protein [K01999]
- LK443_00805: branched-chain amino acid ABC transporter permease [K01997]
- LK443_00800: branched-chain amino acid ABC transporter permease [K01998]
- LK443_00795: ABC transporter ATP-binding protein [K01995]
- LK443_00790: ABC transporter ATP-binding protein [K01996]
- LK443_00590: MetQ/NlpA family ABC transporter substrate-binding protein [K02073]
- LK443_05295: MetQ/NlpA family ABC transporter substrate-binding protein [K02073]
- LK443_05290: ABC transporter permease [K02072]
- LK443_05285: ATP-binding cassette domain-containing protein [K02071]
- LK443_01960: peptide ABC transporter substrate-binding protein [K15580]
- LK443_05510: ABC transporter permease [K15581]
- LK443_05515: ABC transporter permease [K15582]
- LK443_05520: ABC transporter ATP-binding protein [K15583]
- LK443_05525: ATP-binding cassette domain-containing protein [K10823]
- LK443_03515: metal ABC transporter substrate-binding protein [K09815]
- LK443_05015: zinc ABC transporter substrate-binding protein AdcA [K09815]
- LK443_02620: metal ABC transporter permease [K09816]
- LK443_03505: metal ABC transporter permease [K09816]
- LK443_02625: metal ABC transporter ATP-binding protein [K09817; EC 7.2.2.20]
- LK443_03510: metal ABC transporter ATP-binding protein [K09817; EC 7.2.2.20]
- LK443_01410: metal ABC transporter substrate-binding protein [K19971]
- LK443_01415: metal ABC transporter permease [K19972]
- LK443_01420: metal ABC transporter ATP-binding protein [K10830; EC 7.2.2.5]
- LK443_05365: biotin transporter BioY [K03523]
- LK443_02185: energy-coupling factor transporter transmembrane protein EcfT [K16785]
- LK443_02375: energy-coupling factor transporter transmembrane protein EcfT [K16785]
- LK443_03245: energy-coupling factor transporter transmembrane protein EcfT [K16785]
- LK443_04345: energy-coupling factor transporter transmembrane protein EcfT [K16785]
- LK443_08335: energy-coupling factor transporter transmembrane protein EcfT [K16785]
- LK443_04335: energy-coupling factor ABC transporter ATP-binding protein [K16786; EC 7.-.-.-]
- LK443_04340: energy-coupling factor ABC transporter ATP-binding protein [K16787; EC 7.-.-.-]
- LK443_05630: ABC transporter permease [K09813]
- LK443_05635: ABC transporter ATP-binding protein [K09814; EC 7.6.2.-]
- LK443_03665: ABC transporter permease [K19310]
- LK443_03670: ATP-binding cassette domain-containing protein [K19309]
- LK443_04390: ABC transporter permease [K19084]
- LK443_04385: ABC transporter ATP-binding protein [K19083]
- ftsX (LK443_05575): permease-like cell division protein FtsX [K09811]
- ftsE (LK443_05570): cell division ATP-binding protein FtsE [K09812]
- LK443_02390: ABC transporter ATP-binding protein/permease [K14698; EC 7.-.-.-]
- LK443_02200: ABC transporter ATP-binding protein/permease [K14698; EC 7.-.-.-]
- LK443_02385: ABC transporter ATP-binding protein/permease [K14699; EC 7.-.-.-]
- LK443_02195: ABC transporter ATP-binding protein/permease [K14699; EC 7.-.-.-]
- LK443_03260: ABC transporter ATP-binding protein/permease [K14699; EC 7.-.-.-]
- LK443_00710: ABC transporter ATP-binding protein/permease [K18889]
- LK443_00705: ABC transporter ATP-binding protein/permease [K18890]
- LK443_05370: ABC transporter ATP-binding protein/permease [K18887]
- LK443_05485: ABC transporter ATP-binding protein/permease [K18887]
- LK443_05375: ABC transporter ATP-binding protein/permease [K18888]
- LK443_05490: ABC transporter ATP-binding protein/permease [K18888]
- LK443_00670: ATP-binding cassette domain-containing protein [K18231]
